Mureine biosynthesis in Saccharospirillum mangrovi HK-33

Genome GCF_003367315.1 (Gammaproteobacteria); 11 of 11 orthologous groups present.

- MurA, UDP-N-acetylglucosamine enolpyruvyl transferase (COG0766; EC 2.5.1.7): DW349_RS05260 (WP_108125914.1, 420 aa)
- MurB, UDP-N-acetylmuramate dehydrogenase (COG0812; 1.3.1.98): DW349_RS08645 (WP_108127698.1, 344 aa)
- MurC, UDP-N-acetylmuramate-alanine ligase (COG0773; EC 6.3.2.8): DW349_RS04710 (WP_108126015.1, 481 aa)
- MurD, UDP-N-acetylmuramoylalanine-D-glutamate ligase (COG0771; EC 6.3.2.9): DW349_RS04695 (WP_108126018.1, 444 aa)
- MurE, UDP-N-acetylmuramyl tripeptide synthase (COG0769; EC 6.3.2.13): DW349_RS04680 (WP_108126021.1, 481 aa)
- MurF, UDP-N-acetylmuramyl pentapeptide synthase (COG0770; EC 6.3.2.10): DW349_RS04685 (WP_157954370.1, 446 aa)
- Rfe, UDP-N-acetylmuramyl pentapeptide phosphotransferase/UDP-N-acetylglucosamine-1-phosphate transferase (COG0472; EC 2.7.8.13): DW349_RS04690 (WP_108126019.1, 360 aa)
- MurG, UDP-N-acetylglucosamine:LPS N-acetylglucosamine transferase (COG0707; EC 2.4.1.227): DW349_RS04705 (WP_108126016.1, 359 aa)
- MurI, Glutamate racemase (COG0796; EC 5.1.1.3): DW349_RS10615 (WP_108125594.1, 265 aa)
- DdlA, D-alanine-D-alanine ligase (COG1181; EC 6.3.2.4): DW349_RS04715 (WP_108126014.1, 309 aa)
- Alr, Alanine racemase (COG0787; EC 5.1.1.1): DW349_RS11335 (WP_108125233.1, 361 aa)
